Tetrahydrofolate biosynthesis in Calidris pygmaea

Class: Cofactor biosynthesis. Proteins placed by automatic annotation (unreviewed entries).

Sub-pathway: 5,6,7,8-tetrahydrofolate from 7,8-dihydrofolate
Step 1 of 1: dihydrofolate reductase (EC 1.5.1.3). Genes: ENSCPGG00000017821.1 (A0A8C3KLA9)
  (6S)-5,6,7,8-tetrahydrofolate + NADP(+) = 7,8-dihydrofolate + NADPH + H(+) [RHEA:15009]
